Protein homeostasis > ubiquitin-proteasome system > 26S proteasome > 19S regulatory particle > non-ATPase components > regulatory component RPN9
Setaria viridis, MapMan bin assignment (PLAZA 5.0)

Identifier: 19.2.5.2.2.8
Parent bin: Protein homeostasis > ubiquitin-proteasome system > 26S proteasome > 19S regulatory particle > non-ATPase components

Genes assigned to this bin (2):
- LOC117839093 (26S proteasome non-ATPase regulatory subunit 13 homolog B)
- LOC117864917 (26S proteasome non-ATPase regulatory subunit 13 homolog B)
